IMP biosynthesis via salvage pathway in Aquila chrysaetos chrysaetos

Class: Purine metabolism. Proteins placed by automatic annotation (unreviewed entries).

Sub-pathway: IMP from AMP
Step 1 of 1: AMP deaminase (EC 3.5.4.6). Genes: AMPD2 (A0A663EJI8), AMPD1 (A0A663ES44), AMPD3 (A0A663FEX7)
  AMP + H2O + H(+) = IMP + NH4(+) [RHEA:14777]

Sub-pathway: IMP from hypoxanthine
Step 1 of 1: hypoxanthine phosphoribosyltransferase (EC 2.4.2.8). Genes: PRTFDC1 (A0A663EDK5)
  IMP + diphosphate = hypoxanthine + 5-phospho-alpha-D-ribose 1-diphosphate [RHEA:17973]
Step 1 of 1: hypoxanthine phosphoribosyltransferase (EC 2.4.2.8). Genes: LOC115346134 (A0A663E298), HPRT1 (A0A663FIU3)
  GMP + diphosphate = guanine + 5-phospho-alpha-D-ribose 1-diphosphate [RHEA:25424]
  IMP + diphosphate = hypoxanthine + 5-phospho-alpha-D-ribose 1-diphosphate [RHEA:17973]
